Tryptophan metabolism in Thalassovita mangrovi
Subsystem of 2692236.3 (emmamglass/ProbioticsAndWomensHealth), a genome-scale metabolic model of Thalassovita mangrovi. It holds 19 reactions and 28 genes.
The model file names no subsystems; reactions are grouped by the subsystem or pathway that their identifiers have in BiGG, VMH, KEGG or MetaCyc, so a group may be only a fragment of its pathway.
Identifiers like tgl:HFZ77_17195 are KEGG genes, often of other species, which seem to stand in for this genome's matching genes.

reaction | equation | compartment | EC | gene rule | PMID
3-Hydroxy-L-kynurenine hydrolase | 3-Hydroxy-L-kynurenine + H2O -> L-Alanine + 3-Hydroxyanthranilate + H+ | cytosol | 3.7.1.3 | tgl:HFZ77_17195 | -
Hydorogen-peroxide:hydrogen-peroxide oxidoreductase | 4 O2 + 2 3-Hydroxyanthranilate -> 2 O2- + Cinnavalininate + 2 H2O2 + 2 H+ | cytosol | 1.11.1.21, 1.11.1.6 | tgl:HFZ77_08975 | -
Indole Acetamide Hydrolase | Indole-3-acetamide + H2O -> Indoleacetate + NH3 | cytosol | 3.5.1.4 | tii:DY252_00160 or lagg:B0E33_10030 or mvq:MYVA_1393 or tgl:HFZ77_03920 or con:TQ29_10210 or pleo:OHA_2_00091 | -
3-Indoleacetonitrile aminohydrolase | 2 H2O + 3-Indoleacetonitrile <-> NH3 + Indoleacetate | cytosol | 3.5.5.1 | mbs:MRBBS_2036 or mes:Meso_0079 | -
Indole-3-acetaldehyde:NAD+ oxidoreductase | Indoleacetaldehyde + H2O + NAD <-> NADH + 2 H+ + Indoleacetate | cytosol | 1.2.1.3 | rhp:LPB142_07230 or tgl:HFZ77_10515 or rfr:Rfer_1025 or tgl:HFZ77_10370 | -
Indole-3-acetamide hydro-lyase | Indole-3-acetamide <-> 3-Indoleacetonitrile + H2O | cytosol | 4.2.1.84 | rom:EI983_09570 or tgl:HFZ77_16885 or tgl:HFZ77_16890 | -
Aryl-formylamine amidohydrolase | 5-Hydroxy-N-formylkynurenine + H2O <-> 5-Hydroxykynurenine + Formate + H+ | cytosol | 3.5.1.9 | srub:C2R22_21620 or tgl:HFZ77_10125 or mhw:ACT01_02475 | -
Arylformamidase | H2O + N-Formylkynurenine <-> Formate + H+ + L-Kynurenine | cytosol | 3.5.1.9 | srub:C2R22_21620 or tgl:HFZ77_10125 or mhw:ACT01_02475 | -
N-Formylanthranilate amidohydrolase | Formylanthranilate + H2O <-> Formate + H+ + Anthranilate | cytosol | 3.5.1.9 | srub:C2R22_21620 or tgl:HFZ77_10125 or mhw:ACT01_02475 | -
L-Kynurenine hydrolase | L-Kynurenine + H2O -> Anthranilate + L-Alanine + H+ | cytosol | 3.7.1.3 | tgl:HFZ77_17195 | -
5-Hydroxykynurenamine decarboxy-lyase | 5-Hydroxykynurenine + H+ -> 5-Hydroxykynurenamine + CO2 | cytosol | 4.1.1.28 | tgl:HFZ77_08905 | -
5-Hydroxyindoleacetaldehyde:NAD+ oxidoreductase | 5-Hydroxyindoleacetaldehyde + H2O + NAD <-> 5-Hydroxyindoleacetate + NADH + 2 H+ | cytosol | 1.2.1.3 | rhp:LPB142_07230 or tgl:HFZ77_10515 or rfr:Rfer_1025 or tgl:HFZ77_10370 | -
2-Amino-3-carboxymuconate semialdehyde carboxy-lyase | 2-Amino-3-carboxymuconate semialdehyde + H+ -> 2-Aminomuconate semialdehyde + CO2 | cytosol | 4.1.1.45 | rhz:RHPLAN_47250 | -
2-Aminomuconate Aminohydrolase | o-Aminomuconate + H2O -> 4-Oxalocrotonate + NH3 | cytosol | 3.5.99.5 | ctm:Cabther_A0369 or lez:GLE_2674 or age:AA314_01333 or sufl:FIL70_14010 | -
Aromatic-L-amino-acid decarboxylase | L-Tryptophan + H+ -> Tryptamine + CO2 | cytosol | 4.1.1.105, 4.1.1.28 | tgl:HFZ77_08905 | -
5-Hydroxy-L-tryptophan decarboxy-lyase | 5-Hydroxy-L-tryptophan + H+ -> Serotonin + CO2 | cytosol | 4.1.1.28 | tgl:HFZ77_08905 | -
L-tryptophan:oxygen 2,3-oxidoreductase (decyclizing) | O2 + L-Tryptophan -> N-Formylkynurenine | cytosol | 1.13.11.11, 1.13.11.52 | tgl:HFZ77_17190 | -
Formylkynurenine hydrolase | N-Formylkynurenine + H2O -> Formylanthranilate + L-Alanine + H+ | cytosol | 3.7.1.3 | tgl:HFZ77_17195 | -
2-Oxoadipate Dehydrogenase Complex | NAD + CoA + 2-Oxoadipate <-> NADH + CO2 + Glutaryl-CoA | cytosol | 1.2.4.2, 1.8.1.4, 2.3.1.61 | tgl:HFZ77_08455 | -